Organism: Microvirga ossetica V53m, genome GCF_002741015.1 (Alphaproteobacteria); 1 of 46 orthologous groups of one pathway present.

- Csa3, CRISPR-associated protein Csa3, CARF domain (COG3415): BB934_RS00035 (WP_099507727.1, 431 aa), BB934_RS00040 (WP_099507729.1, 432 aa), BB934_RS00710 (WP_099507922.1, 431 aa), BB934_RS03910 (WP_237050177.1, 176 aa), BB934_RS05300 (WP_099508696.1, 359 aa), BB934_RS06930 (WP_099508981.1, 379 aa), BB934_RS08705 (WP_237050067.1, 172 aa), BB934_RS09900 (WP_099509477.1, 314 aa), BB934_RS14095 (WP_157934170.1, 272 aa), BB934_RS15925 (WP_099510510.1, 140 aa), BB934_RS18175 (WP_099510891.1, 431 aa), BB934_RS20325 (WP_237050029.1, 316 aa), BB934_RS21745 (WP_099511489.1, 140 aa), BB934_RS22500 (WP_099511638.1, 431 aa), BB934_RS22580 (WP_099511657.1, 379 aa), BB934_RS23905 (WP_099511926.1, 180 aa), BB934_RS27830 (WP_099513269.1, 469 aa), BB934_RS28095 (WP_099513308.1, 431 aa), BB934_RS28280 (WP_237050455.1, 154 aa), BB934_RS28380 (WP_237050510.1, 150 aa), BB934_RS28435 (WP_099513355.1, 336 aa), BB934_RS28500 (WP_237050461.1, 157 aa), BB934_RS30210 (WP_099513606.1, 140 aa), BB934_RS30400 (WP_099513636.1, 318 aa), BB934_RS31090 (WP_099513745.1, 314 aa), BB934_RS31130 (WP_099513753.1, 431 aa), BB934_RS31275 (WP_099513774.1, 432 aa), BB934_RS31700 (WP_099513841.1, 432 aa), BB934_RS33255 (WP_237050427.1, 138 aa), BB934_RS34265 (WP_099514220.1, 316 aa), BB934_RS35295 (WP_099514456.1, 318 aa), BB934_RS36035 (WP_099514570.1, 431 aa), BB934_RS36120 (WP_099514585.1, 432 aa), BB934_RS36205 (WP_099514595.1, 351 aa), BB934_RS36435 (WP_099514629.1, 432 aa), BB934_RS37130 (WP_237050560.1, 379 aa), BB934_RS39860 (WP_099515177.1, 432 aa), BB934_RS40325 (WP_099515245.1, 431 aa), BB934_RS41530 (WP_099515422.1, 431 aa), BB934_RS41600 (WP_099515429.1, 432 aa), BB934_RS41685 (WP_237050678.1, 194 aa), BB934_RS44740 (WP_099515955.1, 344 aa)
Not found in this genome: Cas3 (COG1203), Csm5 (COG1332), Cmr4 (COG1336), Csm3 (COG1337), Cas2 (COG1343), Cas10 (COG1353), Cmr1 (COG1367), Csm2 (COG1421), Cas4 (COG1468), Csx1 (COG1517), Cas1 (COG1518), Csm4 (COG1567), Cas6 (COG1583), Cmr6 (COG1604), Cas5 (COG1688), Cmr3 (COG1769), Cas7 (COG1857), Cas3 (COG2254), Cmr5 (COG3337), Cas9 (COG3513), Cas7 (COG3649), Csm6 (COG4006), Cas4 (COG4343), Cas6a (COG5551), Cas10d (COG5930), Cas12a (COG5931), Cas3f (COG5932), Cas5f (COG5933), Cas6e (COG5934), Cas6f (COG5935), Cas7f (COG5936), Cas8a4 (COG5937), Cas8b1 (COG5938), Cas8b2 (COG5939), Cas8b3 (COG5940), Cas8c (COG5941), Cas8e (COG5942), Cas8f (COG5943), Cas8g1 (COG5944), Csb1gr7 (COG5945), Csb5gr5 (COG5946), Csc1gr5 (COG5947), Csc2gr7 (COG5948), Cse2gr11 (COG5949), Csx10gr5 (COG5950)

Pathway or system: CRISPR-Cas system.
